MapMan bin: Lipid metabolism > lipid trafficking > fatty acid transporter (ABCA)
Species: Carpinus fangiana
Database: MapMan bin assignment (PLAZA 5.0)
Identifier: 5.8.5
Parent bin: Lipid metabolism > lipid trafficking

Genes assigned to this bin (2):
- Cfa018972
- Cfa018974
